Organism: Parahaliea aestuarii. Proteins placed by automatic annotation (unreviewed entries).

Sub-pathway: D-glyceraldehyde 3-phosphate and glycerone phosphate from D-glucose
Step 2 of 4: glucose-6-phosphate isomerase (EC 5.3.1.9). Genes: pgi (FVW59_13690, A0A5C8ZRG1)
  alpha-D-glucose 6-phosphate = beta-D-fructose 6-phosphate [RHEA:11816]
Step 3 of 4: diphosphate--fructose-6-phosphate 1-phosphotransferase (EC 2.7.1.90). Genes: pfp (FVW59_02735, A0A5C9A4F1)
  beta-D-fructose 6-phosphate + diphosphate = beta-D-fructose 1,6-bisphosphate + phosphate + H(+) [RHEA:13613]
Step 4 of 4: fructose-bisphosphate aldolase (EC 4.1.2.13). Genes: FVW59_07380 (A0A5C8ZYB0)
  beta-D-fructose 1,6-bisphosphate = D-glyceraldehyde 3-phosphate + dihydroxyacetone phosphate [RHEA:14729]

Sub-pathway: D-glyceraldehyde 3-phosphate from glycerone phosphate
Step 1 of 1: triose-phosphate isomerase (EC 5.3.1.1). Genes: tpiA (FVW59_02195, A0A5C9A1K0)
  D-glyceraldehyde 3-phosphate = dihydroxyacetone phosphate [RHEA:18585]

Sub-pathway: pyruvate from D-glyceraldehyde 3-phosphate
Step 2 of 5: phosphoglycerate kinase (EC 2.7.2.3). Genes: pgk (FVW59_07385, A0A5C8ZVU1)
  (2R)-3-phosphoglycerate + ATP = (2R)-3-phospho-glyceroyl phosphate + ADP [RHEA:14801]
Step 3 of 5: phosphoglycerate mutase (2,3-diphosphoglycerate-dependent) (EC 5.4.2.11); phosphoglycerate mutase (2,3-diphosphoglycerate-independent) (EC 5.4.2.12). Genes: gpmI (FVW59_08825, A0A5C8ZYA8)
  (2R)-2-phosphoglycerate = (2R)-3-phosphoglycerate [RHEA:15901]
Step 4 of 5: phosphopyruvate hydratase (EC 4.2.1.11). Genes: eno (FVW59_06680, A0A5C8ZY57)
  (2R)-2-phosphoglycerate = phosphoenolpyruvate + H2O [RHEA:10164]
Step 5 of 5: pyruvate kinase (EC 2.7.1.40). Genes: pyk (FVW59_09380, A0A5C8ZXQ0)
  pyruvate + ATP = phosphoenolpyruvate + ADP + H(+) [RHEA:18157]

Pathway: glycolysis (carbohydrate degradation) in Parahaliea aestuarii.
